# LOC101503774 targets

Organism: Cicer arietinum
Source: PlantRegMap
Method: promoter motif matches that lie in conserved elements or pass the FunTFBS conservation filter

Targets with a functional binding site (FunTFBS) (25):
LOC101489665, LOC101514854, LOC101496247, LOC101512464, LOC101509263, LOC101491273, LOC101511218, LOC101507248, LOC101501714, LOC101503733, LOC101504177, LOC101494402, LOC101500635, LOC101500449, UGT87E3, LOC101500368, LOC101489957, LOC101510879, LOC101506831, LOC101489640, LOC101490232, LOC101491245, LOC101498988, LOC101496554, LOC101499805

Targets with a motif in a conserved element (110):
atpA, LOC101488322, LOC101488540, LOC101490465, LOC101490819, LOC101490876, LOC101491174, LOC101491177, LOC101491253, LOC101491374, LOC101491452, LOC101491470, LOC101491897, LOC101491913, LOC101491932, LOC101492511, LOC101492593, LOC101492978, LOC101493066, LOC101493573, LOC101493785, LOC101494177, LOC101494410, LOC101494499, LOC101494512,
LOC101494778, LOC101494845, LOC101495234, LOC101495338, LOC101495397, LOC101495632, LOC101495674, LOC101495944, LOC101496193, LOC101496612, LOC101496952, LOC101497155, LOC101497230, LOC101497332, LOC101497474, LOC101497727, LOC101498063, LOC101498288, LOC101498583, LOC101499478, LOC101499709, LOC101499806, LOC101500032, LOC101500127, LOC101500219,
LOC101500851, LOC101500907, LOC101501016, LOC101501244, LOC101501956, LOC101502035, LOC101502153, LOC101503109, LOC101503865, LOC101503915, LOC101504159, LOC101504217, LOC101504622, LOC101504662, LOC101504763, LOC101505972, LOC101506233, LOC101506248, LOC101506548, LOC101506586, LOC101506718, LOC101506966, LOC101506993, LOC101507074, LOC101507538,
LOC101507750, LOC101507823, LOC101507826, LOC101508428, LOC101508680, LOC101508767, LOC101508787, LOC101509419, LOC101509474, LOC101509554, LOC101509665, LOC101509677, LOC101509820, LOC101509951, LOC101510230, LOC101510308, LOC101510468, LOC101511064, LOC101511630, LOC101512759, LOC101512848, LOC101513013, LOC101513023, LOC101513478, LOC101513561,
LOC101513934, LOC101515232, LOC101515418, LOC105851510, LOC105851542, LOC105852479, LOC105853024, LOC105853049, TRNAL-UAG, TRNAN-GUU

Product: probable transcription factor PosF21
